A KEGG organism pathway
Organism: Uncultured Sphingopyxis sp. UC10 (Prokaryotes > Bacteria > Alphaproteobacteria > Sphingopyxis)
Projected from a reference pathway through KEGG orthologs, so not all of it need apply to this organism.

[Reactions]
* di-trans,poly-cis-Undecaprenyl diphosphate => di-trans,poly-cis-Undecaprenyl phosphate. di-trans,poly-cis-Undecaprenyl diphosphate + H2O <=> di-trans,poly-cis-Undecaprenyl phosphate + Orthophosphate (R05627, EC 3.6.1.27). Catalysed by undecaprenyl-diphosphatase: uppP (SPPYR_0615).
* UDP-N-acetyl-alpha-D-glucosamine => UDP-2-acetamido-4-dehydro-2,6-dideoxyglucose. UDP-N-acetyl-alpha-D-glucosamine <=> UDP-2-acetamido-4-dehydro-2,6-dideoxyglucose + H2O (R10266, EC 4.2.1.135). Catalysed by UDP-N-acetylglucosamine 4,6-dehydratase: SPPYR_1663.

Name of this pathway: Teichoic acid biosynthesis - Uncultured Sphingopyxis sp. UC10
KEGG pathway sphu00552
Class: Metabolism > Glycan biosynthesis and metabolism
